Polypeptide chain elongation in Brugia malayi

Class: Protein biosynthesis. Proteins placed by automatic annotation (unreviewed entries).

Other members. Genes: Bma-gfm-1 (A0A0H5S2V5)
